Organism: Chinchilla lanigera
Source: Rat Genome Database Pathway Ontology annotations
Evidence codes: ISO sequence orthology

Genes annotated directly (5):
- Slc22a6 (solute carrier family 22 member 6): ISO PMID:9228014
- Slc22a7 (solute carrier family 22 member 7): ISO PMID:9650585
- Slco1c1 (solute carrier organic anion transporter family member 1C1): ISO PMID:11981753
- Slco4a1 (solute carrier organic anion transporter family member 4A1): ISO PMID:11316767
- Slco4c1 (solute carrier organic anion transporter family member 4C1): ISO PMID:14993604

Pathway: multispecific organic anion transporter mediated transport pathway
Those metabolic reactions involved in the the elimination of a variety of endogenous anionic substances, xenobiotics and their metabolites from the body, mediated by families of multi-specific transporters.
Identifier: PW:0000383
Parent terms: is a transport pathway for the elimination of drugs, endogenous or exogenous compounds and metabolites; is a organic anion transport pathway
